S-adenosyl-L-methionine cycle II

Organism: Zea mays Ms71
Source: MaizeGDB_E2P2_Ms71 E2P2 pathway table (computationally predicted pathway/genome database)

Identifier: PWY-5041
Synonyms: activated methyl cycle; SAM cycle
Pathway class: S-adenosyl-L-methionine Biosynthesis
Evidence in the reference record: computational

Summary (from the reference record of this pathway):
About 20% of methionine is used as a building block of proteins, and the rest of the methionine pool is converted to S-adenosyl-L-methionine (SAM) which is a methyl donor used for many cellular transmethylation reactions. Utilization of the methyl group of SAM is coupled by recycling of the homocysteinyl moiety and regeneration of methionine via the S-adenosyl-L-methionine cycle II (SAM cycle), also known as the activated methyl cycle. Within the SAM cycle, upon donating the methyl group, SAM is converted to S-adenosyl-L-homocysteine (SAH). SAH is then hydrolyzed to homocysteine by SAH hydrolase. The SAH hydrolase reaction is reversible and the equilibrium favors the synthesis of SAH not the hydrolysis of SAH. Thus removal of the hydrolysis products, homocysteine and adenosine, is critical to continual the SAM cycle, which is achieved by metabolizing homocysteine to methione via methione synthase. SAM is then regenerated from methionine to finish the cycle. The pathway is believed to occur universally in many organisms and is located in the cytosol[PMID 15024005]. The SAM cycle was shown to operate in young tea leaves where caffeine biosynthesis also occurs. The methyl group donated by SAM and the adenosine released from SAH were both incorporated to caffeine [PMID 11418110]. The methyl group is used in the three N-methylation steps of caffeine biosynthesis, whereas adenosine is one of the sources of the purine ring of caffeine.

Reaction steps:
1. ATP + L-methionine + H2O => S-adenosyl-L-methionine + phosphate + diphosphate (EC 2.5.1.6; S-ADENMETSYN-RXN)
   enzyme: methionine adenosyltransferase, encoded by Zm00035ab134810, Zm00035ab269470, Zm00035ab353350, Zm00035ab368410, Zm00035ab433640
   follows step 4
2. S-adenosyl-L-methionine + a demethylated methyl acceptor => S-adenosyl-L-homocysteine + a methylated methyl acceptor + H+ (EC 2.1.1; RXN-7605)
   no enzyme is linked to this step in the database
3. S-adenosyl-L-homocysteine + H2O => L-homocysteine + adenosine (EC 3.3.1.1; ADENOSYLHOMOCYSTEINASE-RXN)
   enzyme: adenosylhomocysteinase, encoded by Zm00035ab175480
4. 5-methyltetrahydropteroyl tri-L-glutamate + L-homocysteine => tetrahydropteroyl tri-L-glutamate + L-methionine (EC 2.1.1.14; HOMOCYSMET-RXN)
   enzyme: 5-methyltetrahydropteroyltriglutamate--homocysteine S-methyltransferase, encoded by Zm00035ab033540, Zm00035ab054240, Zm00035ab225330

Genes (9): Zm00035ab134810, Zm00035ab269470, Zm00035ab353350, Zm00035ab368410, Zm00035ab433640, Zm00035ab175480, Zm00035ab033540, Zm00035ab054240, Zm00035ab225330
